# Arginine biosynthesis - Fusobacterium hwasookii
KEGG pathway fhw00220
Organism: Fusobacterium hwasookii (Prokaryotes > Bacteria > Fusobacteriota > Fusobacterium)
Genes are placed on KEGG's reference pathway by orthology. The organism may not use every step.
Class: Metabolism > Amino acid metabolism

Reactions:
Ammonia => L-Glutamine. ATP + L-Glutamate + Ammonia <=> ADP + Orthophosphate + L-Glutamine (R00253, EC 6.3.1.2). Catalysed by glutamine synthetase: RN87_09715.
L-Glutamine => Carbamoyl phosphate. 2 ATP + L-Glutamine + HCO3- + H2O <=> 2 ADP + Orthophosphate + L-Glutamate + Carbamoyl phosphate (R00575, EC 6.3.5.5). Catalysed by carbamoyl-phosphate synthase large subunit: RN87_05160; carbamoyl-phosphate synthase small subunit: RN87_05155.
L-Glutamate <=> Ammonia. L-Glutamate + NAD+ + H2O <=> 2-Oxoglutarate + Ammonia + NADH + H+ (R00243, EC 1.4.1.2). Catalysed by glutamate dehydrogenase: RN87_05460.
L-Glutamine => Ammonia. L-Glutamine + H2O <=> L-Glutamate + Ammonia (R00256, EC 3.5.1.2, 6.3.5.5). Catalysed by glutaminase: RN87_04710; carbamoyl-phosphate synthase large subunit: RN87_05160; carbamoyl-phosphate synthase small subunit: RN87_05155.
2-Oxoglutarate => L-Glutamate. L-Aspartate + 2-Oxoglutarate <=> Oxaloacetate + L-Glutamate (R00355, EC 2.6.1.1). Catalysed by aspartate aminotransferase: RN87_08730.
